Organism: Saccharum spontaneum
Source: MapMan bin assignment (PLAZA 5.0)

Genes assigned to this bin (11):
Sspon.08G0018710-1P, Sspon.05G0002810-2B, Sspon.04G0028740-3D, Sspon.08G0018710-3D, Sspon.08G0018710-1B, Sspon.02G0030990-3D, Sspon.02G0030990-1A, Sspon.05G0002810-1A, Sspon.05G0002810-3D, Sspon.04G0028740-2C, Sspon.02G0030990-2C

MapMan bin: External stimuli response > temperature > cold response > cold-responsive protein kinase (CRPK)
Identifier: 26.4.3.3
Parent bin: External stimuli response > temperature > cold response
